Target: Sap130
Organism: Mus musculus (translated from human by orthology)
Evidence: text mining, prediction, high-throughput screens or automatic expansion of pathway diagrams; not curated as such by hand
Identifier: A0A3Q4EC23

Text-mined or predicted regulation:
Transcription factors without a cited paper, each regulates transcription of Sap130: Cebpa, E2f1, E2f4, Egr1, Ets1, Fos, Gata3, Tfap2c, Tp53 [PAZAR, DoRothEA confidence D]; Ctcf, Foxa2, Rad21, Usf1 [ENCODE-distal]; Foxa1 [ENCODE-distal, PAZAR, DoRothEA confidence D]; Hmgn3, Nfya, Nfyb, Setdb1 [ReMap, DoRothEA confidence D]; Sp2 [ARACNe-GTEx, ReMap, DoRothEA confidence C]; Sp4 [HOCOMOCO, JASPAR, ReMap, DoRothEA confidence C]